L-arginine biosynthesis in Pseudidiomarina indica

Class: Amino-acid biosynthesis. Proteins placed by automatic annotation (unreviewed entries).

Sub-pathway: N(2)-acetyl-L-ornithine from L-glutamate
Step 2 of 4: acetylglutamate kinase (EC 2.7.2.8). Genes: argB (SAMN02927930_01544, A0A1G6D5H2)
  N-acetyl-L-glutamate + ATP = N-acetyl-L-glutamyl 5-phosphate + ADP [RHEA:14629]
Step 4 of 4: acetylornithine transaminase (EC 2.6.1.11). Genes: argD (SAMN02927930_01911, A0A1G6DVB2)
  N(2)-acetyl-L-ornithine + 2-oxoglutarate = N-acetyl-L-glutamate 5-semialdehyde + L-glutamate [RHEA:18049]

Sub-pathway: carbamoyl phosphate from bicarbonate
Step 1 of 1: carbamoyl-phosphate synthase (glutamine-hydrolyzing) (EC 6.3.5.5). Genes: carA (SAMN02927930_01781, A0A1G6DM73)
  hydrogencarbonate + L-glutamine + 2 ATP + H2O = carbamoyl phosphate + L-glutamate + 2 ADP + phosphate + 2 H(+) [RHEA:18633]
  L-glutamine + H2O = L-glutamate + NH4(+) [RHEA:15889]
Step 1 of 1: carbamoyl-phosphate synthase (glutamine-hydrolyzing) (EC 6.3.5.5); carbamoyl-phosphate synthase (ammonia) (EC 6.3.4.16). Genes: carB (SAMN02927930_01780, A0A1G6DM76)
  hydrogencarbonate + L-glutamine + 2 ATP + H2O = carbamoyl phosphate + L-glutamate + 2 ADP + phosphate + 2 H(+) [RHEA:18633]
  hydrogencarbonate + NH4(+) + 2 ATP = carbamoyl phosphate + 2 ADP + phosphate + 2 H(+) [RHEA:18029]

Sub-pathway: L-arginine from L-ornithine and carbamoyl phosphate
Step 2 of 3: argininosuccinate synthase (EC 6.3.4.5). Genes: argG (SAMN02927930_01542, A0A1G6D596)
  L-citrulline + L-aspartate + ATP = 2-(N(omega)-L-arginino)succinate + AMP + diphosphate + H(+) [RHEA:10932]
Step 3 of 3: argininosuccinate lyase (EC 4.3.2.1); amino-acid N-acetyltransferase (EC 2.3.1.1). Genes: argH (SAMN02927930_01541, A0A1G6D590)
  2-(N(omega)-L-arginino)succinate = fumarate + L-arginine [RHEA:24020]
  L-glutamate + acetyl-CoA = N-acetyl-L-glutamate + CoA + H(+) [RHEA:24292]

Not placed at a step:
Other members. Genes: argR (SAMN02927930_00715, A0A1G6BDH9)
